Lysine degradation - Drosophila erecta
KEGG pathway der00310
Organism: Drosophila erecta (Eukaryotes > Animals > Insects > Diptera)
The steps and any description are KEGG's general ones. This genome's genes are matched to them by orthology.
Class: Metabolism > Amino acid metabolism

[Lysine degradation, lysine => saccharopine => acetoacetyl-CoA (module M00032, partly present)]
1. L-Lysine => N6-(L-1,3-Dicarboxypropyl)-L-lysine. N6-(L-1,3-Dicarboxypropyl)-L-lysine + NADP+ + H2O <=> L-Lysine + 2-Oxoglutarate + NADPH + H+ (R00716, EC 1.5.1.8). Catalysed by alpha-aminoadipic semialdehyde synthase: LKRSDH (6542219).
2. N6-(L-1,3-Dicarboxypropyl)-L-lysine <=> L-2-Aminoadipate 6-semialdehyde. N6-(L-1,3-Dicarboxypropyl)-L-lysine + NAD+ + H2O <=> L-Glutamate + L-2-Aminoadipate 6-semialdehyde + NADH + H+ (R02313, EC 1.5.1.9). Catalysed by alpha-aminoadipic semialdehyde synthase: LKRSDH.
3. L-2-Aminoadipate 6-semialdehyde => L-2-Aminoadipate. L-2-Aminoadipate 6-semialdehyde + NAD+ + H2O <=> L-2-Aminoadipate + NADH + H+ (R03102, EC 1.2.1.31). Catalysed by aldehyde dehydrogenase family 7 member A1: Aldh7A1 (6543557). Alternatively: L-2-Aminoadipate 6-semialdehyde + NADP+ + H2O <=> L-2-Aminoadipate + NADPH + H+ (R03103, EC 1.2.1.31). Catalysed by aldehyde dehydrogenase family 7 member A1: Aldh7A1.
4. L-2-Aminoadipate <=> 2-Oxoadipate. Reaction R01939. No gene is listed for this step.
5. 2-Oxoadipate + Enzyme N6-(lipoyl)lysine => [Dihydrolipoyllysine-residue succinyltransferase] S-glutaryldihydrolipoyllysine. 2-Oxoadipate + Enzyme N6-(lipoyl)lysine <=> [Dihydrolipoyllysine-residue succinyltransferase] S-glutaryldihydrolipoyllysine + CO2 (R01940, EC 1.2.4.-). Catalysed by 2-oxoadipate dehydrogenase E1 component: 6554810. Alternatively: 2-Oxoadipate + Thiamin diphosphate <=> 4-Carboxy-1-hydroxybutyryl-ThPP + CO2 (R13166, EC 1.2.4.-). Catalysed by 2-oxoadipate dehydrogenase E1 component: 6554810. Then: 4-Carboxy-1-hydroxybutyryl-ThPP + Enzyme N6-(lipoyl)lysine <=> [Dihydrolipoyllysine-residue succinyltransferase] S-glutaryldihydrolipoyllysine + Thiamin diphosphate (R13167, EC 1.2.4.-). Catalysed by 2-oxoadipate dehydrogenase E1 component: 6554810.
6. [Dihydrolipoyllysine-residue succinyltransferase] S-glutaryldihydrolipoyllysine => Glutaryl-CoA. Glutaryl-CoA + Enzyme N6-(dihydrolipoyl)lysine <=> CoA + [Dihydrolipoyllysine-residue succinyltransferase] S-glutaryldihydrolipoyllysine (R02571, EC 2.3.1.61). Catalysed by 2-oxoglutarate dehydrogenase E2 component (dihydrolipoamide succinyltransferase): 6551808.
- Alternative to steps 5-6: 2-Oxoadipate => Glutaryl-CoA. 2-Oxoadipate + CoA + NAD+ <=> Glutaryl-CoA + CO2 + NADH + H+ (R01933, EC 1.2.1.-). Catalysed by dihydrolipoyl dehydrogenase: 6546358; 2-oxoglutarate dehydrogenase E2 component (dihydrolipoamide succinyltransferase): 6551808; 2-oxoadipate dehydrogenase E1 component: 6554810.
7. New starting compound: Enzyme N6-(dihydrolipoyl)lysine => Enzyme N6-(lipoyl)lysine. Enzyme N6-(dihydrolipoyl)lysine + NAD+ <=> Enzyme N6-(lipoyl)lysine + NADH + H+ (R07618, EC 1.8.1.4). Catalysed by dihydrolipoyl dehydrogenase: 6546358.
8. From the product of step 6: Glutaryl-CoA => Crotonoyl-CoA. Glutaryl-CoA + Electron-transferring flavoprotein <=> Crotonoyl-CoA + Reduced electron-transferring flavoprotein + CO2 (R02488, EC 1.3.8.6). Catalysed by glutaryl-CoA dehydrogenase: 6540908.
9. Crotonoyl-CoA => (S)-3-Hydroxybutanoyl-CoA. (S)-3-Hydroxybutanoyl-CoA <=> Crotonoyl-CoA + H2O (R03026, EC 4.2.1.17). Catalysed by enoyl-CoA hydratase: Echs1 (6549156); enoyl-CoA hydratase / long-chain 3-hydroxyacyl-CoA dehydrogenase: Mtpalpha (6541344).
10. (S)-3-Hydroxybutanoyl-CoA <=> Acetoacetyl-CoA. Reaction R01975. No gene is listed for this step.

[Further reactions]
- Acetoacetyl-CoA => Acetyl-CoA. 2 Acetyl-CoA <=> CoA + Acetoacetyl-CoA (R00238, EC 2.3.1.9). Catalysed by acetyl-CoA C-acetyltransferase: Acat2 (6545581), Acat1 (6551506).
- Protein lysine => Procollagen 5-hydroxy-L-lysine. Protein lysine + 2-Oxoglutarate + Oxygen <=> Procollagen 5-hydroxy-L-lysine + Succinate + CO2 (R03376, EC 1.14.11.4). Catalysed by procollagen-lysine,2-oxoglutarate 5-dioxygenase, invertebrate: Plod (6543814).
- Procollagen 5-hydroxy-L-lysine => 5-(D-Galactosyloxy)-L-lysine-procollagen. UDP-alpha-D-galactose + Procollagen 5-hydroxy-L-lysine <=> UDP + 5-(D-Galactosyloxy)-L-lysine-procollagen (R03380, EC 2.4.1.50). Catalysed by collagen beta-1,O-galactosyltransferase: 26526048.
- L-Hydroxylysine => 5-Phosphooxy-L-lysine. GTP + L-Hydroxylysine <=> GDP + 5-Phosphooxy-L-lysine (R03378, EC 2.7.1.81). Catalysed by hydroxylysine kinase: 6549175.
- Protein lysine => Protein N6-methyl-L-lysine. Protein lysine + S-Adenosyl-L-methionine <=> Protein N6-methyl-L-lysine + S-Adenosyl-L-homocysteine (R03875, EC 2.1.1.354, 2.1.1.355, 2.1.1.356, 2.1.1.357, 2.1.1.359, 2.1.1.360, 2.1.1.361, 2.1.1.367, 2.1.1.60). Catalysed by [histone H3]-lysine9 N-methyltransferase (ecotropic virus integration site 1 protein): 6549240; [histone H3]-lysine4 N-trimethyltransferase ASH1L: ash1 (6545341); [histone H3]-lysine4 N-trimethyltransferase MLL1: trx (6552649); [histone H3]-lysine4 N-trimethyltransferase MLL3: 6555719; [histone H3]-lysine9 N-trimethyltransferase EHMT: G9a (6555648); [histone H3]-lysine4 N-trimethyltransferase SETD1: Set1 (26527103); [histone H3]-lysine36 N-trimethyltransferase: Set2 (6551019); [histone H3]-lysine36 N-dimethyltransferase NSD2: NSD (6554177); [histone H3]-lysine4/36 N-trimethyltransferase SMYD: Smyd3 (6555512); [histone H3]-lysine79 N-trimethyltransferase: gpp (6553084); [histone H4]-lysine20 N-methyltransferase SETD8: Set8 (6552524); [histone H3]-lysine27 N-trimethyltransferase EZH2: E(z) (6546346); [histone H3]-lysine36 N-dimethyltransferase SETMAR: 6551945; calmodulin-lysine N-methyltransferase: 6549035.
- Protein N6-methyl-L-lysine => Protein N6,N6-dimethyl-L-lysine. S-Adenosyl-L-methionine + Protein N6-methyl-L-lysine <=> S-Adenosyl-L-homocysteine + Protein N6,N6-dimethyl-L-lysine (R04866, EC 2.1.1.354, 2.1.1.355, 2.1.1.356, 2.1.1.357, 2.1.1.359, 2.1.1.360, 2.1.1.362, 2.1.1.60). Catalysed by [histone H3]-lysine4 N-trimethyltransferase ASH1L: ash1; [histone H3]-lysine4 N-trimethyltransferase MLL1: trx; [histone H3]-lysine4 N-trimethyltransferase MLL3: 6555719; [histone H3]-lysine9 N-trimethyltransferase EHMT: G9a; [histone H3]-lysine4 N-trimethyltransferase SETD1: Set1; [histone H3]-lysine36 N-trimethyltransferase: Set2; [histone H3]-lysine36 N-dimethyltransferase NSD2: NSD; [histone H3]-lysine4/36 N-trimethyltransferase SMYD: Smyd3; [histone H3]-lysine79 N-trimethyltransferase: gpp; [histone H4]-N-methyl-L-lysine20 N-methyltransferase: Hmt4-20 (6555511); [histone H3]-lysine27 N-trimethyltransferase EZH2: E(z); [histone H3]-lysine36 N-dimethyltransferase SETMAR: 6551945; calmodulin-lysine N-methyltransferase: 6549035.
- Protein N6,N6-dimethyl-L-lysine => Protein N6,N6,N6-trimethyl-L-lysine. S-Adenosyl-L-methionine + Protein N6,N6-dimethyl-L-lysine <=> S-Adenosyl-L-homocysteine + Protein N6,N6,N6-trimethyl-L-lysine (R04867, EC 2.1.1.354, 2.1.1.355, 2.1.1.356, 2.1.1.359, 2.1.1.360, 2.1.1.366, 2.1.1.60). Catalysed by [histone H3]-lysine4 N-trimethyltransferase ASH1L: ash1; [histone H3]-lysine4 N-trimethyltransferase MLL1: trx; [histone H3]-lysine4 N-trimethyltransferase MLL3: 6555719; [histone H3]-lysine9 N-trimethyltransferase EHMT: G9a; [histone H3]-N6,N6-dimethyl-lysine9 N-methyltransferase: egg (6548401); [histone H3]-lysine4 N-trimethyltransferase SETD1: Set1; [histone H3]-lysine36 N-trimethyltransferase: Set2; [histone H3]-lysine36 N-dimethyltransferase NSD2: NSD; [histone H3]-lysine4/36 N-trimethyltransferase SMYD: Smyd3; [histone H3]-lysine79 N-trimethyltransferase: gpp; [histone H3]-lysine27 N-trimethyltransferase EZH2: E(z); calmodulin-lysine N-methyltransferase: 6549035.
- N6,N6,N6-Trimethyl-L-lysine => (3S)-3-Hydroxy-N6,N6,N6-trimethyl-L-lysine. N6,N6,N6-Trimethyl-L-lysine + 2-Oxoglutarate + Oxygen <=> (3S)-3-Hydroxy-N6,N6,N6-trimethyl-L-lysine + Succinate + CO2 (R03451, EC 1.14.11.8). Catalysed by trimethyllysine dioxygenase: Tmlh (6553722).
- 4-Trimethylammoniobutanal => 4-Trimethylammoniobutanoate. 4-Trimethylammoniobutanal + NAD+ + H2O <=> 4-Trimethylammoniobutanoate + NADH + H+ (R03283, EC 1.2.1.3). Catalysed by aldehyde dehydrogenase (NAD+): Aldh (6542130), 6555046; aldehyde dehydrogenase family 7 member A1: Aldh7A1.
- 4-Trimethylammoniobutanoate => Carnitine. 4-Trimethylammoniobutanoate + 2-Oxoglutarate + Oxygen <=> Carnitine + Succinate + CO2 (R02397, EC 1.14.11.1). Catalysed by gamma-butyrobetaine dioxygenase: 6550626, 6549465, 6555792.
